Homologous recombination - Malacoplasma iowae
KEGG pathway miw03440
Organism: Malacoplasma iowae (Prokaryotes > Bacteria > Mycoplasmatota > Malacoplasma)
Genes are placed on KEGG's reference pathway by orthology. The organism may not use every step.
Class: Genetic Information Processing > Replication and repair

Genes
  EER00_04575: single-stranded DNA-binding protein [K03111]
  recO (EER00_02160): DNA repair protein RecO [K03584]
  EER00_01760: toprim domain-containing protein [K06187]
  recA (EER00_00440): recombinase RecA [K03553]
  ruvA (EER00_02450): Holliday junction branch migration protein RuvA [K03550]
  ruvB (EER00_02445): Holliday junction branch migration DNA helicase RuvB [K03551; EC 5.6.2.4]
  dnaE (EER00_03905): DNA polymerase III subunit alpha [K02337; EC 2.7.7.7]
  EER00_03870: PolC-type DNA polymerase III [K03763; EC 2.7.7.7]
  dnaN (EER00_03485): DNA polymerase III subunit beta [K02338; EC 2.7.7.7]
  dnaX (EER00_01770): DNA polymerase III subunit gamma/tau [K02343; EC 2.7.7.7]
  EER00_03995: hypothetical protein [K02340; EC 2.7.7.7]
  EER00_05020: hypothetical protein [K02341; EC 2.7.7.7]
